Organism: Mus musculus (translated from human by orthology)
Evidence: text mining, prediction, high-throughput screens or automatic expansion of pathway diagrams; not curated as such by hand

Text-mined or predicted regulation:
Gsk3b (Glycogen synthase kinase-3 beta) acts on [this gene product] [NetworKIN; PMID 17570479]
Transcription factors without a cited paper, each regulates transcription of [this gene product]: Atf3, Nr3c1, Rad21, Srf [ENCODE-proximal]; Bhlhe22, Mbd2, Srebf2, Zhx1 [ReMap, DoRothEA confidence D]; Ctcf, E2f4, Egr1, Esr1, Ets1, Fos, Stat1 [PAZAR, DoRothEA confidence D]; Tfap2c, Znf263 [ENCODE-proximal, PAZAR, DoRothEA confidence D]
Phosphorylation at Ser329 by Gsk3b [KEA; PMID 17570479]

Target: Anapc2
Identifier: Q8BZQ7
Protein name: Anaphase-promoting complex subunit 2